A KEGG organism pathway
Organism: Methylocystis parvus (Prokaryotes > Bacteria > Alphaproteobacteria > Methylocystis)
Projected from a reference pathway through KEGG orthologs, so not all of it need apply to this organism.
Only part of this genome's gene assignments is listed here.

Reaction sequence 1
1. Acetyl-CoA + Oxaloacetate <=> Citrate. Citrate + CoA <=> Acetyl-CoA + H2O + Oxaloacetate (R00351, EC 2.3.3.1). Catalysed by citrate synthase: gltA (F7D14_03710), F7D14_19235.
2. Citrate <=> Isocitrate. Citrate <=> cis-Aconitate + H2O (R01325, EC 4.2.1.3). Catalysed by aconitate hydratase A / 2-methylisocitrate dehydratase: acnA (F7D14_05485). Then: Isocitrate <=> cis-Aconitate + H2O (R01900, EC 4.2.1.3). Catalysed by aconitate hydratase A / 2-methylisocitrate dehydratase: acnA. Alternatively: Citrate <=> Isocitrate (R01324, EC 4.2.1.3). Catalysed by aconitate hydratase A / 2-methylisocitrate dehydratase: acnA.
3. Isocitrate => 2-Oxoglutarate. Isocitrate + NADP+ <=> Oxalosuccinate + NADPH + H+ (R01899, EC 1.1.1.42). Catalysed by isocitrate dehydrogenase: F7D14_17125. Then: Oxalosuccinate <=> 2-Oxoglutarate + CO2 (R00268, EC 1.1.1.42). Catalysed by isocitrate dehydrogenase: F7D14_17125. Alternatively: Isocitrate + NADP+ <=> 2-Oxoglutarate + CO2 + NADPH + H+ (R00267, EC 1.1.1.42). Catalysed by isocitrate dehydrogenase: F7D14_17125.
4. 2-Oxoglutarate + Enzyme N6-(lipoyl)lysine => [Dihydrolipoyllysine-residue succinyltransferase] S-succinyldihydrolipoyllysine. 2-Oxoglutarate + Thiamin diphosphate <=> 3-Carboxy-1-hydroxypropyl-ThPP + CO2 (R00621, EC 1.2.4.2). Catalysed by 2-oxoglutarate dehydrogenase E1 component: F7D14_03825. Then: 3-Carboxy-1-hydroxypropyl-ThPP + Enzyme N6-(lipoyl)lysine <=> [Dihydrolipoyllysine-residue succinyltransferase] S-succinyldihydrolipoyllysine + Thiamin diphosphate (R03316, EC 1.2.4.2). Catalysed by 2-oxoglutarate dehydrogenase E1 component: F7D14_03825. Alternatively: 2-Oxoglutarate + Enzyme N6-(lipoyl)lysine <=> [Dihydrolipoyllysine-residue succinyltransferase] S-succinyldihydrolipoyllysine + CO2 (R01700, EC 1.2.4.2). Catalysed by 2-oxoglutarate dehydrogenase E1 component: F7D14_03825.
5. [Dihydrolipoyllysine-residue succinyltransferase] S-succinyldihydrolipoyllysine <=> Succinyl-CoA + Enzyme N6-(dihydrolipoyl)lysine. Succinyl-CoA + Enzyme N6-(dihydrolipoyl)lysine <=> CoA + [Dihydrolipoyllysine-residue succinyltransferase] S-succinyldihydrolipoyllysine (R02570, EC 2.3.1.61). Catalysed by 2-oxoglutarate dehydrogenase E2 component (dihydrolipoamide succinyltransferase): odhB (F7D14_03820).
6. Enzyme N6-(dihydrolipoyl)lysine <=> Enzyme N6-(lipoyl)lysine. Enzyme N6-(dihydrolipoyl)lysine + NAD+ <=> Enzyme N6-(lipoyl)lysine + NADH + H+ (R07618, EC 1.8.1.4). Catalysed by dihydrolipoyl dehydrogenase: lpdA (F7D14_01030), F7D14_02350.
7. Succinyl-CoA <=> Succinate. ATP + Succinate + CoA <=> ADP + Orthophosphate + Succinyl-CoA (R00405, EC 6.2.1.5). Catalysed by succinyl-CoA synthetase alpha subunit: sucD (F7D14_03830); succinyl-CoA synthetase beta subunit: sucC (F7D14_12140).
8. Succinate <=> Fumarate. Quinone + Succinate <=> Hydroquinone + Fumarate (R02164, EC 1.3.5.1). Catalysed by succinate dehydrogenase flavoprotein subunit: F7D14_14525; succinate dehydrogenase iron-sulfur subunit: F7D14_14540; succinate dehydrogenase cytochrome b subunit: sdhC (F7D14_14515); succinate dehydrogenase membrane anchor subunit: sdhD (F7D14_14520).
9. Fumarate <=> (S)-Malate. (S)-Malate <=> Fumarate + H2O (R01082, EC 4.2.1.2). Catalysed by fumarate hydratase, class II: fumC (F7D14_05815).
10. (S)-Malate <=> Oxaloacetate. (S)-Malate + NAD+ <=> Oxaloacetate + NADH + H+ (R00342, EC 1.1.1.37). Catalysed by malate dehydrogenase: mdh (F7D14_12090).

Reaction sequence 2
1. Pyruvate + Thiamin diphosphate => 2-(alpha-Hydroxyethyl)thiamine diphosphate. Pyruvate + Thiamin diphosphate <=> 2-(alpha-Hydroxyethyl)thiamine diphosphate + CO2 (R00014, EC 1.2.4.1). Catalysed by pyruvate dehydrogenase E1 component subunit alpha: pdhA (F7D14_15395); pyruvate dehydrogenase E1 component subunit beta: F7D14_15400.
2. 2-(alpha-Hydroxyethyl)thiamine diphosphate + Enzyme N6-(lipoyl)lysine <=> [Dihydrolipoyllysine-residue acetyltransferase] S-acetyldihydrolipoyllysine + Thiamin diphosphate (R03270, EC 1.2.4.1). Catalysed by pyruvate dehydrogenase E1 component subunit alpha: pdhA; pyruvate dehydrogenase E1 component subunit beta: F7D14_15400.
3. [Dihydrolipoyllysine-residue acetyltransferase] S-acetyldihydrolipoyllysine <=> Acetyl-CoA + Enzyme N6-(dihydrolipoyl)lysine. Acetyl-CoA + Enzyme N6-(dihydrolipoyl)lysine <=> CoA + [Dihydrolipoyllysine-residue acetyltransferase] S-acetyldihydrolipoyllysine (R02569, EC 2.3.1.12). Catalysed by pyruvate dehydrogenase E2 component (dihydrolipoyllysine-residue acetyltransferase): F7D14_15405.
  Alternative to steps 1-3: Pyruvate => Acetyl-CoA. Pyruvate + CoA + NAD+ <=> Acetyl-CoA + CO2 + NADH + H+ (R00209, EC 1.2.1.104). Catalysed by pyruvate dehydrogenase E1 component subunit alpha: pdhA; pyruvate dehydrogenase E1 component subunit beta: F7D14_15400; dihydrolipoyl dehydrogenase: lpdA, F7D14_02350; pyruvate dehydrogenase E2 component (dihydrolipoyllysine-residue acetyltransferase): F7D14_15405.
4. Enzyme N6-(dihydrolipoyl)lysine <=> Enzyme N6-(lipoyl)lysine. Reaction R07618 (lpdA, F7D14_02350), as in step 6 of reaction sequence 1.

Further reactions
  Oxaloacetate => Phosphoenolpyruvate. ATP + Oxaloacetate <=> ADP + Phosphoenolpyruvate + CO2 (R00341, EC 4.1.1.49). Catalysed by phosphoenolpyruvate carboxykinase (ATP): F7D14_01830.

The pathway described above: Citrate cycle (TCA cycle) - Methylocystis parvus
KEGG pathway mpar00020
Class: Metabolism > Carbohydrate metabolism

The citrate cycle (TCA cycle, Krebs cycle) is an important aerobic pathway for the final steps of the oxidation of carbohydrates and fatty acids. The cycle starts with acetyl-CoA, the activated form of acetate, derived from glycolysis and pyruvate oxidation for carbohydrates and from beta oxidation of fatty acids. The two-carbon acetyl group in acetyl-CoA is transferred to the four-carbon compound of oxaloacetate to form the six-carbon compound of citrate. In a series of reactions two carbons in citrate are oxidized to CO2 and the reaction pathway supplies NADH for use in the oxidative phosphorylation and other metabolic processes. The pathway also supplies important precursor metabolites including 2-oxoglutarate. At the end of the cycle the remaining four-carbon part is transformed back to oxaloacetate. According to the genome sequence data, many organisms seem to lack genes for the full cycle, but contain genes for specific segments.

Modules complete in this genome
  Citrate cycle, first carbon oxidation, oxaloacetate => 2-oxoglutarate (M00010)
  Citrate cycle, second carbon oxidation, 2-oxoglutarate => oxaloacetate (M00011)
  Gluconeogenesis, oxaloacetate => fructose-6P (M00003)
  Citrate cycle (TCA cycle, Krebs cycle) (M00009)
  Pyruvate oxidation, pyruvate => acetyl-CoA (M00307)
